# Cyanoamino acid metabolism - Serratia plymuthica AS9
KEGG pathway srr00460
Organism: Serratia plymuthica AS9 (Prokaryotes > Bacteria > Enterobacteria > Serratia)
The steps and any description are KEGG's general ones. This genome's genes are matched to them by orthology.
Class: Metabolism > Metabolism of other amino acids

Reactions
  L-Aspartate => L-Asparagine. ATP + L-Aspartate + Ammonia <=> AMP + Diphosphate + L-Asparagine (R00483, EC 6.3.1.1). Catalysed by aspartate--ammonia ligase: SerAS9_4991.
  L-Asparagine => L-Aspartate. L-Asparagine + H2O <=> L-Aspartate + Ammonia (R00485, EC 3.5.1.1). Catalysed by L-asparaginase: SerAS9_2461, SerAS9_2754, SerAS9_1676; L-asparaginase / beta-aspartyl-peptidase: SerAS9_1518.
  3-Cyano-L-alanine => gamma-Glutamyl-beta-cyanoalanine. 3-Cyano-L-alanine + L-Glutamate <=> gamma-Glutamyl-beta-cyanoalanine + H2O (R03970, EC 2.3.2.2). Catalysed by gamma-glutamyltranspeptidase / glutathione hydrolase: SerAS9_0975.
  3-Aminopropiononitrile => gamma-Glutamyl-beta-aminopropiononitrile. 3-Aminopropiononitrile + L-Glutamate <=> gamma-Glutamyl-beta-aminopropiononitrile + H2O (R03971, EC 2.3.2.2). Catalysed by gamma-glutamyltranspeptidase / glutathione hydrolase: SerAS9_0975.
  Dhurrin => (S)-4-Hydroxymandelonitrile. Dhurrin + H2O <=> (S)-4-Hydroxymandelonitrile + beta-D-Glucose (R10035, EC 3.2.1.21). Catalysed by beta-glucosidase: SerAS9_1343.
  Glycine <=> L-Serine. 5,10-Methylenetetrahydrofolate + Glycine + H2O <=> Tetrahydrofolate + L-Serine (R00945, EC 2.1.2.1). Catalysed by glycine hydroxymethyltransferase: SerAS9_3839.
  Prunasin => Mandelonitrile. Prunasin + H2O <=> Mandelonitrile + D-Glucose (R02558, EC 3.2.1.21). Catalysed by beta-glucosidase: SerAS9_1343.
  Amygdalin => Prunasin. Prunasin + D-Glucose <=> Amygdalin + H2O (R02985, EC 3.2.1.21). Catalysed by beta-glucosidase: SerAS9_1343.
  Lotaustralin => (2R)-2-Hydroxy-2-methylbutanenitrile. Lotaustralin + H2O <=> (2R)-2-Hydroxy-2-methylbutanenitrile + beta-D-Glucose (R10039, EC 3.2.1.21). Catalysed by beta-glucosidase: SerAS9_1343.
  Linamarin => Acetone cyanohydrin. Linamarin + H2O <=> Acetone cyanohydrin + beta-D-Glucose (R10040, EC 3.2.1.21). Catalysed by beta-glucosidase: SerAS9_1343.
